Organism: Setaria italica
Source: MapMan bin assignment (PLAZA 5.0)

Subgroup 1 (5):
Seita.2G091500, Seita.4G053100, Seita.4G113800, Seita.6G153800, Seita.9G450900

UAP56-associated factor (1):
Seita.6G131700

MapMan bin: RNA processing > messenger ribonucleoparticle (mRNP) export > TREX/THO mRNP trafficking complex > mRNA export adaptor activities
Identifier: 16.10.1.2
Parent bin: RNA processing > messenger ribonucleoparticle (mRNP) export > TREX/THO mRNP trafficking complex
Child terms with annotated genes: RNA processing > messenger ribonucleoparticle (mRNP) export > TREX/THO mRNP trafficking complex > mRNA export adaptor activities > mRNA-binding adaptor (ALY/Tho4) (5); RNA processing > messenger ribonucleoparticle (mRNP) export > TREX/THO mRNP trafficking complex > mRNA export adaptor activities > UAP56-associated factor (UIEF) (1)
